L-arginine degradation via ADI pathway in Streptomyces carminius

Class: Amino-acid degradation. Proteins placed by automatic annotation (unreviewed entries).

Sub-pathway: carbamoyl phosphate from L-arginine
Step 1 of 2: arginine deiminase (EC 3.5.3.6). Genes: arcA (CUT44_32345, A0A2M8LPN1)
  L-arginine + H2O = L-citrulline + NH4(+) [RHEA:19597]
